A KEGG organism pathway
Organism: Roseimaritima multifibrata (Prokaryotes > Bacteria > Planctomycetota > Roseimaritima)
The steps and any description are KEGG's general ones. This genome's genes are matched to them by orthology.

## Genes
  secY (FF011L_16940): Protein translocase subunit SecY [K03076]
  FF011L_10000: preprotein translocase subunit SecE [K03073]
  FF011L_39840: preprotein translocase subunit SecG [K03075]
  FF011L_40600: bifunctional preprotein translocase subunit SecD/SecF [K12257]
  FF011L_40590: preprotein translocase subunit YajC [K03210]
  yidC (FF011L_21520): Membrane protein insertase YidC [K03217]
  FF011L_54370: preprotein translocase subunit SecA [K03070; EC 7.4.2.8]
  FF011L_00940: preprotein translocase subunit SecA [K03070; EC 7.4.2.8]
  FF011L_20920: preprotein translocase subunit SecA [K03070; EC 7.4.2.8]
  ffh (FF011L_44180): Signal recognition particle protein [K03106; EC 3.6.5.4]
  ftsY (FF011L_10160): Signal recognition particle receptor FtsY [K03110]
  arsA (FF011L_47090): Arsenical pump-driving ATPase [K01551; EC 7.3.2.7, 7.3.-.-]
  FF011L_08020: twin arginine translocase protein A [K03116]
  tatAd (FF011L_08030): Sec-independent protein translocase protein TatAd [K03116]
  tatC2 (FF011L_08390): Sec-independent protein translocase protein TatCy [K03118]
  lspA (FF011L_40340): Lipoprotein signal peptidase [K03101; EC 3.4.23.36]
  FF011L_41330: lipoprotein signal peptidase [K03101; EC 3.4.23.36]

Name of this pathway: Protein export - Roseimaritima multifibrata
KEGG pathway rml03060
Class: Genetic Information Processing > Folding, sorting and degradation
